Organism: Prevotella amnii DNF00058. Proteins placed by automatic annotation (unreviewed entries).

Member: lipid IVA 3-deoxy-D-manno-octulosonic acid transferase (EC 2.4.99.12). Genes: HMPREF9302_04280 (A0A096AZT9)
  lipid IVA (E. coli) + CMP-3-deoxy-beta-D-manno-octulosonate = alpha-Kdo-(2->6)-lipid IVA (E. coli) + CMP + H(+) [RHEA:28066]

Pathway: LPS core biosynthesis (bacterial outer membrane biogenesis) in Prevotella amnii DNF00058.
